Starch and sucrose metabolism - Cryptococcus decagattii
KEGG pathway cdec00500
Organism: Cryptococcus decagattii (Eukaryotes > Fungi > Basidiomycetes > Tremellomycetes)
The steps and any description are KEGG's general ones. This genome's genes are matched to them by orthology.
Class: Metabolism > Carbohydrate metabolism

[Glycogen biosynthesis, glucose-1P => glycogen/starch (module M00854, complete in this genome)]
1. D-Glucose 1-phosphate => UDP-glucose. UTP + D-Glucose 1-phosphate <=> Diphosphate + UDP-glucose (R00289, EC 2.7.7.9). Catalysed by UTP--glucose-1-phosphate uridylyltransferase: IAS62_001164 (89987939).
2. UDP-glucose => Amylose. UDP-glucose + Amylose <=> UDP + Amylose (R00292, EC 2.4.1.11). Catalysed by glycogen synthase: IAS62_000061 (89986837); glycogenin: IAS62_002602 (89989375).
3. From the substrate of step 1: D-Glucose 1-phosphate => ADP-glucose. Reaction R00948. No gene is listed for this step.
4. ADP-glucose => Amylose. Reaction R02421. No gene is listed for this step.
5. Amylose <=> Starch (R02110, EC 2.4.1.18). Catalysed by 1,4-alpha-glucan branching enzyme: IAS62_002043 (89988817).

[Glycogen degradation, glycogen => glucose-6P (module M00855, complete in this genome)]
1. Starch => D-Glucose 1-phosphate. Starch + Orthophosphate <=> Amylose + D-Glucose 1-phosphate (R02111, EC 2.4.1.1). Catalysed by glycogen phosphorylase: IAS62_004077 (89990849); glycogen debranching enzyme: IAS62_006633 (89993401).
2. D-Glucose 1-phosphate <=> D-Glucose 6-phosphate (R08639, EC 5.4.2.2). Catalysed by phosphoglucomutase: IAS62_006449 (89993217).

[Further reactions]
* D-Glucose => D-Glucose 6-phosphate. ATP + D-Glucose <=> ADP + D-Glucose 6-phosphate (R00299, EC 2.7.1.1). Catalysed by hexokinase: IAS62_003320 (89990093), IAS62_005630 (89992400).
* alpha,alpha-Trehalose => D-Glucose. alpha,alpha-Trehalose + H2O <=> 2 D-Glucose (R00010, EC 3.2.1.28). Catalysed by alpha,alpha-trehalase: IAS62_002625 (89989398), IAS62_003334 (89990107).
* D-Glucose 6-phosphate <=> D-Fructose 6-phosphate (R00771, EC 5.3.1.9). Catalysed by glucose-6-phosphate isomerase: IAS62_002165 (89988939).
* UDP-glucose + D-Glucose 6-phosphate => alpha,alpha'-Trehalose 6-phosphate. UDP-glucose + alpha-D-Glucose 6-phosphate <=> UDP + alpha,alpha'-Trehalose 6-phosphate (R02737, EC 2.4.1.15). Catalysed by trehalose 6-phosphate synthase/phosphatase: IAS62_003316 (89990089).
* alpha,alpha'-Trehalose 6-phosphate => alpha,alpha-Trehalose. alpha,alpha'-Trehalose 6-phosphate + H2O <=> alpha,alpha-Trehalose + Orthophosphate (R02778, EC 3.1.3.12). Catalysed by trehalose 6-phosphate synthase/phosphatase: IAS62_003316.
* Cellobiose => D-Glucose. Cellobiose + H2O <=> 2 D-Glucose (R00306, EC 3.2.1.21). Catalysed by beta-glucosidase: IAS62_001288 (89988063), IAS62_005738 (89992508), IAS62_006200 (89992969).
* Cellulose => Cellodextrin. Cellulose + H2O <=> Cellulose + Cellodextrin (R11307, EC 3.2.1.4). Catalysed by endoglucanase: IAS62_005696 (89992466).
* Cellodextrin => Cellobiose + D-Glucose. Cellodextrin + (n-2) H2O <=> (n-2) D-Glucose + Cellobiose (R02887, EC 3.2.1.21). Catalysed by beta-glucosidase: IAS62_001288, IAS62_005738, IAS62_006200.
* Cellodextrin <=> Cellobiose (R11308, EC 3.2.1.4). Catalysed by endoglucanase: IAS62_005696.
* Starch => D-Glucose. Starch + H2O <=> D-Glucose + Starch (R01790, EC 3.2.1.3). Catalysed by glucoamylase: IAS62_004462 (89991234).
* Starch <=> Dextrin + Maltose (R02112, EC 3.2.1.1). Catalysed by alpha-amylase: IAS62_002999 (89989772), IAS62_003607 (89990379), IAS62_004382 (89991154), IAS62_005007 (89991778), IAS62_006617 (89993385).
* Maltose => D-Glucose. Maltose + H2O <=> 2 D-Glucose (R00028, EC 3.2.1.20). Catalysed by alpha-glucosidase: IAS62_003788 (89990560), IAS62_005640 (89992410).
* Dextrin => D-Glucose. Dextrin + H2O <=> D-Glucose + Dextrin (R01791, EC 3.2.1.3). Catalysed by glucoamylase: IAS62_004462.
* Maltodextrin => Maltose. Maltodextrin + H2O <=> Maltose (R11262, EC 3.2.1.1). Catalysed by alpha-amylase: IAS62_002999, IAS62_003607, IAS62_004382, IAS62_005007, IAS62_006617.
* Sucrose => D-Glucose + D-Fructose. Sucrose + H2O <=> D-Fructose + D-Glucose (R00801, EC 3.2.1.20, 3.2.1.26). Catalysed by alpha-glucosidase: IAS62_003788, IAS62_005640; beta-fructofuranosidase: IAS62_004743 (89991514).
* D-Fructose => D-Fructose 6-phosphate. ATP + D-Fructose <=> ADP + D-Fructose 6-phosphate (R00760, EC 2.7.1.1). Catalysed by hexokinase: IAS62_003320, IAS62_005630.
* Sucrose 6-phosphate => D-Fructose + D-Glucose 6-phosphate. Sucrose 6-phosphate + H2O <=> D-Fructose + D-Glucose 6-phosphate (R03921, EC 3.2.1.26). Catalysed by beta-fructofuranosidase: IAS62_004743.
* UDP-glucose => 1,3-beta-D-Glucan. UDP-glucose + 1,3-beta-D-Glucan <=> UDP + 1,3-beta-D-Glucan (R03118, EC 2.4.1.34). Catalysed by 1,3-beta-glucan synthase: IAS62_005972 (89992741).
* 1,3-beta-D-Glucan => D-Glucose. 1,3-beta-D-Glucan + H2O <=> D-Glucose + 1,3-beta-D-Glucan (R00308, EC 3.2.1.58). Catalysed by glucan 1,3-beta-glucosidase: IAS62_000632 (89987408), IAS62_003380 (89990152), IAS62_003901 (89990673), IAS62_004418 (89991190), IAS62_005462 (89992232), IAS62_006426 (89993194).
* beta-D-Glucoside => D-Glucose. beta-D-Glucoside + H2O <=> D-Glucose + ROH (R03527, EC 3.2.1.21). Catalysed by beta-glucosidase: IAS62_001288, IAS62_005738, IAS62_006200.

[Modules complete in this genome]
* Glycogen degradation, glycogen => glucose-6P (M00855)
* Glycogen biosynthesis, glucose-1P => glycogen/starch (M00854)
